A KEGG organism pathway
Organism: Acinetobacter defluvii (Prokaryotes > Bacteria > other Gammaproteobacteria > Acinetobacter)
Genes are placed on KEGG's reference pathway by orthology. The organism may not use every step.

[Reactions]
- Phosphonoacetaldehyde => Acetaldehyde. Phosphonoacetaldehyde + H2O <=> Acetaldehyde + Orthophosphate (R00747, EC 3.11.1.1). Catalysed by phosphonoacetaldehyde hydrolase: DJ533_09630.
- 2-Aminoethylphosphonate => Phosphonoacetaldehyde. 2-Aminoethylphosphonate + Pyruvate <=> Phosphonoacetaldehyde + L-Alanine (R04152, EC 2.6.1.37). Catalysed by 2-aminoethylphosphonate-pyruvate transaminase: phnW (DJ533_09625).
- N-Monomethyl-2-aminoethylphosphonate => Phosphonoacetaldehyde. N-Monomethyl-2-aminoethylphosphonate + Oxygen + H2O <=> Phosphonoacetaldehyde + Methylamine + Hydrogen peroxide (R13384, EC 1.5.3.27). Catalysed by 2-(methylaminoethyl)phosphonate oxidase: DJ533_09620.
- 2-Aminoethylphosphonate => Phosphonoacetaldehyde. 2-Aminoethylphosphonate + Oxygen + H2O <=> Phosphonoacetaldehyde + Ammonia + Hydrogen peroxide (R13389, EC 1.5.3.27). Catalysed by 2-(methylaminoethyl)phosphonate oxidase: DJ533_09620.

This pathway is Phosphonate and phosphinate metabolism - Acinetobacter defluvii.
KEGG pathway adv00440
Class: Metabolism > Metabolism of other amino acids
